Organism: Streptomyces mangrovisoli. Proteins placed by automatic annotation (unreviewed entries).

Other members. Genes: lspA (WN71_005955, A0A1J4P290)

Pathway: lipoprotein biosynthesis (signal peptide cleavage) (protein modification) in Streptomyces mangrovisoli.
